Pathway: ABC transporters - Zobellella denitrificans
KEGG pathway zdf02010
Organism: Zobellella denitrificans (Prokaryotes > Bacteria > other Gammaproteobacteria > Zobellella)
Genes are placed on KEGG's reference pathway by orthology. The organism may not use every step.
Class: Environmental Information Processing > Membrane transport

Interactions and regulation (reference wiring, genes placed by orthology)
Key: -> activation, -| inhibition, => induced expression, =| repressed expression, --- binding, -+- dissociation, ..> indirect effect, -/- lost interaction, ... state change.
Orthophosphate is linked to the complex of AN401_06295 [pstB] + AN401_06290 [pstA] + AN401_06285 [pstC] + AN401_06230 [pstS] (relation type not given)
Nitrate/Nitrite/Cyanate is linked to the complex of AN401_02095 [nrtC] + AN401_02060 [nrtB]/AN401_02100 [nrtB] + AN401_02105 [nrtA] (relation type not given)
Orthophosphoric monoester is linked to the complex of AN401_03140 [phnC]/AN401_16925 [phnC] + AN401_03145 [phnE]/AN401_16930 [phnE]/AN401_16935 [phnE] + AN401_03135 [phnD]/AN401_16920 [phnD] (relation type not given)
L-Arginine is linked to the complex of AN401_15850 [artP] + AN401_15840 [artQ] + artM + AN401_15845 [artI] (relation type not given)
Spermidine/Putrescine is linked to the complex of potA + potB + potC + AN401_09285 [potD] (relation type not given)
Thiamine is linked to the complex of AN401_01585 [thiQ] + thiP + tbpA (relation type not given)
Fe3+ is linked to the complex of AN401_15865 [afuC] + AN401_15870 [afuB] + AN401_15875 [afuA] (relation type not given)
Molybdate is linked to the complex of AN401_07470 [modF] + AN401_06485 [modC] + AN401_06490 [modB] + AN401_06495 [modA] (relation type not given)
L-Amino acid is linked to the complex of AN401_05460 [aapP] + AN401_05465 [aapM] + AN401_05470 [aapQ] + AN401_05475 [aapJ] (relation type not given)
Lipoprotein is linked to the complex of AN401_12215 [lolD] + AN401_12210 [lolC_E_F]/AN401_12220 [lolC_E_F] (relation type not given)
Putrescine is linked to the complex of AN401_11260 [potI] + AN401_11270 [potG] + AN401_11275 [potF] + AN401_11265 [potH] (relation type not given)
L-Arginine/L-Ornithine is linked to the complex of AN401_13925 [aotP] + AN401_13915 [aotQ] + AN401_13910 [aotM] + AN401_13920 [aotJ]/AN401_17865 [aotJ] (relation type not given)
S-Methyl-L-cysteine is linked to the complex of AN401_19340 [yxeO] + AN401_19345 [yxeN] + AN401_19350 [yxeM] (relation type not given)
Lipopolysaccharide is linked to the complex of AN401_16420 [lptB] + AN401_16100 [lptG] + AN401_16105 [lptF] (relation type not given)
Heme is linked to the complex of AN401_04580 [ccmA] + AN401_04585 [ccmB] + AN401_04590 [ccmC] (relation type not given)
Maltose/Maltodextrin is linked to the complex of AN401_03185 [malK] group (AN401_03185 [malK], AN401_10265 [malK], AN401_10350 [malK], AN401_08840 [msmX], AN401_10305 [msmX]) + malG + malF + malE (relation type not given)
Galactose oligosaccharide/Cyclomaltodextrin/Maltodextrin is linked to AN401_03185 [malK] group (relation type not given)
L-Valine/L-Leucine/L-Isoleucine is linked to the complex of livF + livG + livM + AN401_00800 [livH] + AN401_00795 [livK] (relation type not given)
Melibiose/Raffinose/Isomaltotriose is linked to AN401_08840 [msmX]/AN401_10305 [msmX] (relation type not given)
Mannitol/D-Sorbitol is linked to AN401_03185 [malK] group (relation type not given)
D-Methionine is linked to the complex of metN + AN401_01515 [metI] + metQ (relation type not given)
Urea is linked to the complex of AN401_19160 [urtE] + AN401_19155 [urtD] + AN401_19150 [urtC] + AN401_19145 [urtB] + AN401_19140 [urtA] (relation type not given)
Sucrose/Maltose/alpha,alpha-Trehalose is linked to AN401_08840 [msmX]/AN401_10305 [msmX] (relation type not given)
Oligopeptide is linked to the complex of AN401_05360 [oppF] + oppD + AN401_05350 [oppC] + oppB + AN401_05340 [oppA] (relation type not given)
alpha,alpha-Trehalose/Maltose is linked to the complex of AN401_03185 [malK]/AN401_10265 [malK]/AN401_10350 [malK] + AN401_10360 [thuG] + AN401_10365 [thuF] + AN401_10370 [thuE] (relation type not given)
Cellobiose is linked to AN401_08840 [msmX]/AN401_10305 [msmX] (relation type not given)
alpha-1,5-L-Arabinobiose/alpha-1,5-L-Arabinotriose/alpha-1,5-L-Arabinotetraose is linked to AN401_08840 [msmX]/AN401_10305 [msmX] (relation type not given)
Chitobiose is linked to AN401_08840 [msmX]/AN401_10305 [msmX] (relation type not given)
Phospholipid is linked to the complex of AN401_16395 [mlaF]/AN401_16575 [mlaF] + AN401_16390 [mlaE]/AN401_16580 [mlaE] + AN401_16380 [mlaC] + AN401_16385 [mlaD]/AN401_16570 [mlaD] + AN401_16375 [mlaB] (relation type not given)
Vitamin B12 is linked to the complex of AN401_10665 [btuD] + AN401_10670 [btuC] + AN401_01465 [btuF] (relation type not given)
Coelichelin/Fe-enterobactin is linked to the complex of AN401_17120 [fagD] + AN401_17115 [fepD] + AN401_17105 [fepC] + AN401_17110 [fepG] (relation type not given)
Fe(III)hydroxamate is linked to the complex of AN401_13395 [fhuD] + AN401_13400 [fhuB] + AN401_13390 [fhuC] (relation type not given)
D-Glucose/D-Mannose is linked to the complex of AN401_08840 [msmX]/AN401_10305 [msmX] + AN401_08835 [gtsC] + AN401_08830 [gtsB] + AN401_08825 [gtsA] (relation type not given)
Adenosine/Inosine/Uridine is linked to AN401_14435 [bmpA] (relation type not given)
Zinc cation is linked to the complex of znuC + AN401_03295 [znuB] + AN401_03285 [znuA] (relation type not given)
AI-2/D-Ribose/D-Xylose is linked to the complex of AN401_06795 [rbsA] + rbsC + AN401_06785 [rbsB] (relation type not given)
Erythritol is linked to the complex of AN401_07985 [eryE] + AN401_07980 [eryF] + AN401_07975 [eryG] (relation type not given)
myo-Inositol is linked to the complex of AN401_06660 [inositol transport system ATP-binding protein] + AN401_06665 [inositol transport system permease protein] + AN401_06655 [inositol transport system substrate-binding protein]/AN401_07745 [inositol transport system substrate-binding protein] (relation type not given)

Genes
AN401_02105: bicarbonate-binding protein [K15576]
AN401_02060: hypothetical protein [K15577]
AN401_02100: ABC transporter permease [K15577]
AN401_02095: hypothetical protein [K15578; EC 7.3.2.4]
AN401_06495: molybdate ABC transporter substrate-binding protein [K02020]
AN401_06490: molybdenum ABC transporter permease [K02018]
AN401_06485: molybdenum ABC transporter ATPase [K02017; EC 7.3.2.5]
AN401_07470: molybdenum ABC transporter ATP-binding protein [K05776]
AN401_15875: iron ABC transporter substrate-binding protein [K02012]
AN401_15870: iron ABC transporter permease [K02011]
AN401_15865: ABC transporter [K02010; EC 7.2.2.7]
tbpA (AN401_01595): thiamine ABC transporter substrate-binding protein [K02064]
thiP (AN401_01590): thiamine ABC transporter permease [K02063]
AN401_01585: thiamine ABC transporter ATP-binding protein [K02062; EC 7.6.2.15]
AN401_09285: spermidine/putrescine ABC transporter substrate-binding protein [K11069]
potC (AN401_09280): spermidine/putrescine ABC transporter permease [K11070]
potB (AN401_09275): spermidine/putrescine ABC transporter permease [K11071]
potA (AN401_09270): putrescine/spermidine ABC transporter ATPase [K11072; EC 7.6.2.11]
AN401_11275: spermidine/putrescine ABC transporter substrate-binding protein [K11073]
AN401_11260: spermidine/putrescine ABC transporter permease [K11074]
AN401_11265: spermidine/putrescine ABC transporter permease [K11075]
AN401_11270: transporter [K11076; EC 7.6.2.16]
malE (AN401_10250): sugar ABC transporter substrate-binding protein [K10108]
malE (AN401_10300): sugar ABC transporter substrate-binding protein [K10108]
malF (AN401_10245): maltose transporter [K10109]
malF (AN401_10295): maltose transporter [K10109]
malG (AN401_10240): maltose transporter permease [K10110]
malG (AN401_10290): maltose transporter permease [K10110]
AN401_03185: sugar ABC transporter ATP-binding protein [K10111; EC 7.5.2.-]
AN401_10265: maltose/maltodextrin transporter ATP-binding protein [K10111; EC 7.5.2.-]
AN401_10350: ABC transporter [K10111; EC 7.5.2.-]
AN401_08840: sugar ABC transporter ATPase [K10112; EC 7.5.2.-]
AN401_10305: hypothetical protein [K10112; EC 7.5.2.-]
AN401_10370: ABC transporter substrate-binding protein [K10236]
AN401_10365: ABC transporter permease [K10237]
AN401_10360: sugar ABC transporter permease [K10238]
AN401_16380: toluene tolerance protein [K07323]
AN401_16385: ABC transporter substrate-binding protein [K02067]
AN401_16570: mammalian cell entry protein [K02067]
AN401_16390: ABC transporter permease [K02066]
AN401_16580: ABC transporter permease [K02066]
AN401_16375: anti-anti-sigma factor [K07122]
AN401_16395: ABC transporter ATP-binding protein [K02065]
AN401_16575: iron ABC transporter ATP-binding protein [K02065]
AN401_14435: hypothetical protein [K07335]
AN401_08825: sugar ABC transporter substrate-binding protein [K17315]
AN401_08830: hypothetical protein [K17316]
AN401_08835: sugar ABC transporter permease [K17317]
AN401_06785: D-ribose transporter subunit RbsB [K10439]
rbsC (AN401_06790): ribose ABC transporter permease [K10440]
AN401_06795: sugar ABC transporter ATP-binding protein [K10441; EC 7.5.2.7]
AN401_06800: D-ribose pyranase [K06726; EC 5.4.99.62]
AN401_07975: sugar ABC transporter substrate-binding protein [K17202]
AN401_07980: sugar ABC transporter permease [K17203]
AN401_07985: sugar ABC transporter ATP-binding protein [K17204]
AN401_06655: rhizopine-binding protein [K17213]
AN401_07745: rhizopine-binding protein [K17213]
AN401_06665: ABC transporter [K17214]
AN401_06660: D-ribose transporter ATP-binding protein [K17215]
AN401_06230: phosphate-binding protein [K02040]
AN401_06285: phosphate ABC transporter permease [K02037]
AN401_06290: phosphate ABC transporter permease [K02038]
AN401_06295: phosphate ABC transporter ATP-binding protein [K02036; EC 7.3.2.1]
AN401_03135: phosphonate ABC transporter substrate-binding protein [K02044]
AN401_16920: phosphonate ABC transporter substrate-binding protein [K02044]
AN401_03145: ABC transporter permease [K02042]
AN401_16930: phosphonate ABC transporter permease [K02042]
AN401_16935: phosphonate ABC transporter permease [K02042]
AN401_03140: phosphonate ABC transporter ATP-binding protein [K02041; EC 7.3.2.2]
AN401_16925: phosphonate ABC transporter ATP-binding protein [K02041; EC 7.3.2.2]
AN401_15845: arginine ABC transporter substrate-binding protein [K09997]
artM (AN401_15835): arginine transporter permease subunit ArtM [K09998]
AN401_15840: ABC transporter [K09999]
AN401_15850: arginine ABC transporter ATP-binding protein [K10000; EC 7.4.2.1]
AN401_05475: amino acid ABC transporter substrate-binding protein [K09969]
AN401_05470: amino acid ABC transporter permease [K09970]
AN401_05465: amino acid ABC transporter permease [K09971]
AN401_05460: ABC transporter ATP-binding protein [K09972; EC 7.4.2.1]
AN401_19350: amino acid ABC transporter substrate-binding protein [K16961]
AN401_19345: ABC transporter permease [K16962]
AN401_19340: amino acid ABC transporter ATP-binding protein [K16963]
AN401_13920: nickel transporter [K10022]
AN401_17865: nickel transporter [K10022]
AN401_13910: amino acid ABC transporter permease [K10023]
AN401_13915: ABC transporter [K10024]
AN401_13925: amino acid transporter [K10025; EC 7.4.2.1]
AN401_00795: leucine ABC transporter substrate-binding protein [K01999]
AN401_00800: branched-chain amino acid transporter permease subunit LivH [K01997]
livM (AN401_00805): leucine/isoleucine/valine transporter permease subunit [K01998]
livG (AN401_00810): leucine/isoleucine/valine transporter ATP-binding subunit [K01995]
livF (AN401_00815): leucine/isoleucine/valine transporter ATP-binding subunit [K01996]
metQ (AN401_01510): DL-methionine transporter substrate-binding subunit [K02073]
AN401_01515: methionine ABC transporter permease [K02072]
metN (AN401_01520): DL-methionine transporter ATP-binding subunit [K02071]
AN401_19140: branched-chain amino acid ABC transporter substrate-binding protein [K11959]
AN401_19145: urea ABC transporter permease [K11960]
AN401_19150: amino acid ABC transporter permease [K11961]
AN401_19155: urea ABC transporter ATP-binding protein [K11962]
AN401_19160: urea ABC transporter ATP-binding protein [K11963]
AN401_05340: peptide ABC transporter substrate-binding protein [K15580]
oppB (AN401_05345): oligopeptide transporter permease [K15581]
AN401_05350: peptide ABC transporter permease [K15582]
oppD (AN401_05355): oligopeptide transporter ATP-binding component [K15583]
AN401_05360: peptide ABC transporter ATP-binding protein [K10823]
AN401_06835: peptide ABC transporter substrate-binding protein [K19226]
AN401_06830: peptide ABC transporter permease [K19227]
AN401_06825: peptide ABC transporter permease [K19228]
AN401_06820: peptide ABC transporter ATP-binding protein [K19229]
AN401_06815: peptide ABC transporter ATP-binding protein [K19230]
AN401_01535: peptide ABC transporter substrate-binding protein [K13893]
AN401_01525: hypothetical protein [K13894]
AN401_01530: peptide ABC transporter permease [K13895]
AN401_17120: ABC transporter substrate-binding protein [K25286]
AN401_17115: ABC transporter permease [K23186]
AN401_17110: ABC transporter permease [K23187]
AN401_17105: ABC transporter [K23188; EC 7.2.2.17, 7.2.2.-]
AN401_13395: iron-hydroxamate ABC transporter substrate-binding protein [K23227]
AN401_13400: Fe3+-siderophore ABC transporter permease [K23228]
AN401_13390: ABC transporter [K10829; EC 7.2.2.16]
AN401_01465: ABC transporter substrate-binding protein [K06858]
AN401_10670: Vitamin B12 import system permease BtuC [K06073]
AN401_10665: ABC transporter [K06074; EC 7.6.2.8]
AN401_03285: zinc ABC transporter substrate-binding protein [K09815]
AN401_03295: hypothetical protein [K09816]
znuC (AN401_03290): zinc ABC transporter ATPase [K09817; EC 7.2.2.20]
AN401_12210: outer membrane-specific lipoprotein transporter subunit LolE [K09808]
AN401_12220: transporter [K09808]
AN401_12215: ABC transporter [K09810; EC 7.6.2.-]
AN401_04595: transcriptional regulator [K02196]
AN401_04590: heme ABC transporter permease [K02195]
AN401_04585: heme ABC transporter permease [K02194]
AN401_04580: cytochrome C biogenesis protein CcmA [K02193; EC 7.6.2.5]
AN401_16105: permease [K07091]
AN401_16100: lipopolysaccharide ABC transporter permease [K11720]
AN401_16420: sugar ABC transporter ATP-binding protein [K06861; EC 7.5.2.5]
AN401_17670: hypothetical protein [K19341]
AN401_17675: copper ABC transporter ATP-binding protein [K19340]
AN401_18300: cell division protein FtsX [K09811]
AN401_18305: cell division protein FtsE [K09812]
AN401_12190: lipid transporter ATP-binding/permease [K11085; EC 7.5.2.6]
AN401_12375: ABC transporter ATP-binding protein [K18889]
AN401_12380: ABC transporter ATP-binding protein [K18890]
AN401_18465: metal ABC transporter permease [K24821]
AN401_06390: ABC transporter [K12541]
AN401_06415: ABC transporter [K12541]
AN401_17265: macrolide ABC transporter ATP-binding protein [K05685; EC 7.6.2.-]
